EMBL GEMs Uliginosibacterium gangwonense DSM 18521, a genome-scale metabolic model of Uliginosibacterium gangwonense DSM 18521: subsystems with one or two reactions
The model file names no subsystems; reactions are grouped by the subsystem or pathway that their identifiers have in BiGG, VMH, KEGG or MetaCyc, so a group may be only a fragment of its pathway.

Benzoate degradation
1. 3-oxoadipyl-CoA thiolase (3OXCOAT), EC 2.3.1.174
   CoA + 3-Oxoadipyl-CoA → Acetyl-CoA + Succinyl-CoA  (cytosol)
   Genes: WP_018605407.1 or WP_018609256.1

Tyrosine metabolism
1. 4 carboxy 2 hydroxymuconate 6 semialdehyde dehydrogenase (4C2HM6SADH), EC 1.2.1.60
   H2O + NAD+ + 2-Hydroxy-5-carboxymethylmuconate-Semialdehyde → 2 H+ + NADH + 5-Carboxymethyl-2-hydroxymuconate  (cytosol)
2. 2-hydroxyhepta-2,4-diene-1,7-dioate isomerase (HHDDI)
   2-Hydroxyhepta-2-4-dienedioate ⇌ 2-Oxohept-3-ene-1,7-dioate  (cytosol)
   Genes: WP_018609788.1 or WP_018610030.1

Aminosugars metabolism
1. Phosphoacetylglucosamine mutase (ACGAMPM), EC 5.4.2.3
   N-Acetyl-D-glucosamine 6-phosphate ⇌ N-Acetyl-D-glucosamine 1-phosphate  (cytosol)

Fatty Acid Degradation
1. Acyl-CoA dehydrogenase (hexanoyl-CoA) (ACOAD2), EC 1.3.1.44
   H+ + Trans-Hex-2-enoyl-CoA + NADH → Hexanoyl-CoA (n-C6:0CoA) + NAD+  (cytosol)
   Genes: WP_026258815.1
2. Fatty acid  CoA ligase  tetradecanoate (FACOAL140)
   ATP + CoA + Tetradecanoate (n-C14:0) → AMP + Diphosphate + Tetradecanoyl-CoA (n-C14:0CoA)  (cytosol)
   Genes: WP_018606563.1

Purine synthesis
1. Adenosine kinase (ADNK3)
   Adenosine + GTP → AMP + GDP + H+  (cytosol)
   Genes: WP_018604768.1
2. Adenosine kinase (ADNK4)
   Adenosine + DGTP → AMP + DGDP + H+  (cytosol)
   Genes: WP_018604768.1

Coenzymes and prosthetic groups
1. 4 amino 5 hydroxymethyl 2 methylpyrimidine synthetase (AHMMPS_1)
   5-amino-1-(5-phospho-D-ribosyl)imidazole + H2O → 4-Amino-5-hydroxymethyl-2-methylpyrimidine + Glycolaldehyde + 0.5 O2 + Phosphate  (cytosol)

Purine metabolism (De novo)
1. Phosphoribosylaminoimidazole carboxylase  ATP dependent (AIRC1)
   5-amino-1-(5-phospho-D-ribosyl)imidazole + ATP + CO2 + H2O → 5-amino-1-(5-phospho-D-ribosyl)imidazole-4-carboxylate + ADP + 2 H+ + Phosphate  (cytosol)
   Genes: WP_018608339.1 and WP_026259159.1

IMP Biosynthesis
1. Phosphoribosylaminoimidazole carboxylase (AIRCr), EC 4.1.1.21
   5-amino-1-(5-phospho-D-ribosyl)imidazole + CO2 ⇌ 5-amino-1-(5-phospho-D-ribosyl)imidazole-4-carboxylate + H+  (cytosol)
   Genes: WP_018608339.1 and WP_026259159.1

TCA cycle
1. Pyruvate dehydrogenase (dihydrolipoamide dehydrogenase) reversible (PDHcr), EC 1.8.1.4
   NAD+ + Dihydrolipoamide → H+ + NADH + Lipoamide  (cytosol)
   Genes: WP_018605930.1
2. Oxoglutarate dehydrogenase (lipoamide) (AKGDa), EC 1.2.4.2
   2-Oxoglutarate + H+ + Lipoamide ⇌ CO2 + S Succinyldihydrolipoamide  (cytosol)
   Genes: WP_018605932.1

Glycerolipid metabolism
1. Alcohol dehydrogenase  glycerol  NADP (ALCD19y), EC 1.1.1.72
   D-Glyceraldehyde + H+ + NADPH → Glycerol + NADP+  (cytosol)
   Genes: WP_018604866.1 or WP_018607371.1
2. Dihydroxyacetone kinase (DHAK), EC 2.7.1.29
   ATP + Dihydroxyacetone → ADP + Dihydroxyacetone phosphate + H+  (cytosol)

Tryptophan metabolism
1. Aldehyde dehydrogenase (indole-3-acetaldehyde, NAD) (ALDD20x), EC 1.2.1.3
   H2O + NAD+ + Indole 3 acetaldehyde → 2 H+ + NADH + Indole 3 acetate  (cytosol)
2. Tryptophan transaminase (TRPTA), EC 2.6.1.27
   2-Oxoglutarate + L-Tryptophan ⇌ L-Glutamate + Indolepyruvate  (cytosol)
   Genes: WP_018605105.1 or WP_018607266.1 or WP_018608842.1 or WP_018609825.1

Ubiquinone Biosynthesis
1. S-adenosylmethione:2-demthylmenaquinone methyltransferase (menaquinone 8) (AMMQT8)
   2-Demethylmenaquinone 8 + S-Adenosyl-L-methionine + H+ → S-Adenosyl-L-homocysteine + Menaquinol 8  (cytosol)
   Genes: WP_083917733.1

Urea cycle/amino group metabolism
1. Arginase (ARGN), EC 3.5.3.1
   L-Arginine + H2O → Ornithine + Urea  (cytosol)
   Genes: WP_018604727.1

Aromatic Compound degradation
1. Benzoate CoA ligase (BCOALIG), EC 6.2.1.25
   ATP + CoA + 4 H+ + Benzoate → AMP + Diphosphate + Benzoyl-CoA  (cytosol)
2. Benzoylsuccinyl-CoA thiolase (BSCT)
   CoA + 4 H+ + O-Succinylbenzoyl-CoA ⇌ Succinyl-CoA + Benzoyl-CoA  (cytosol)

Alternate Carbon and Nitrogen source, Amines and Polyamines Metabolism
1. Betaine-aldehyde dehydrogenase (BETALDHy), EC 1.2.1.8
   Betaine aldehyde + H2O + NADP+ → Glycine betaine + 2 H+ + NADPH  (cytosol)
2. CHOLINE-SULFATASE-RXN (CHOLSH), EC 3.1.6.6
   H2O + Choline sulfate → Choline + H+ + Sulfate  (cytosol)

Cellulose Metabolism
1. Cellobiose phosphorylase (CEPA), EC 2.4.1.20
   Phosphate + Cellobiose ⇌ D-Glucose 1-phosphate + D-Glucose  (cytosol)
   Genes: WP_018606742.1
2. Endoglucanase (beta-1,4 glc) (extracellular) (EGLUCe)
   124 H2O + Celluose (n=500 repeating units, beta-1,4 glc) → 125 Cellulose (n=4 repeating units)  (extracellular space)
   Genes: WP_083917849.1

Other Amino Acid Metabolism
1. Choline dehydrogenase (CHOLD), EC 1.1.1.1
   Choline + NAD+ → Betaine aldehyde + H+ + NADH  (cytosol)
   Genes: WP_018606540.1

Other function
1. Choline dehydrogenase  FAD dependent (CHOLD2), EC 1.1.99.1
   Choline + FAD → Betaine aldehyde + FADH2  (cytosol)
   Genes: WP_018606287.1

Transport, ABC system
1. Choline sulfate ABC transporter (CHOLSabc)
   ATP [cytosol] + H2O [cytosol] + Choline sulfate [periplasm] → ADP [cytosol] + H+ [cytosol] + Phosphate [cytosol] + Choline sulfate [cytosol]

Nucleotide Metabolism
1. CMP deaminase (CMPDAi), EC 3.5.4.12
   CMP + H+ + H2O → Ammonium + UMP  (cytosol)
   Genes: WP_018604346.1
2. CTP synthase  NH3 (CTPS1), EC 6.3.4.2
   ATP + Ammonium + UTP → ADP + CTP + 2 H+ + Phosphate  (cytosol)
   Genes: WP_018609157.1

cyanophycin metabolism
1. Cyanophycinase (CYPHYC)
   2 H2O + Cyanophycin (multi-Larginyl-poli [L--aspartic acid]) polimer (n+2) → L-Arginine + L-Aspartate + Cyanophycin (multi-Larginyl-poli [L--aspartic acid]) polimer (n)  (cytosol)
2. Cyanophycin sinthetase (CYPHYS)
   L-Arginine + L-Aspartate + 2 ATP + Cyanophycin (multi-Larginyl-poli [L--aspartic acid]) polimer (n) → 2 ADP + 2 H+ + 2 Phosphate + Cyanophycin (multi-Larginyl-poli [L--aspartic acid]) polimer (n+2)  (cytosol)
   Genes: WP_018605213.1

Glycine, serine and threonine metabolism
1. L-cysteine (CYS), EC 4.2.1.22
   Hydrogen sulfide + L-Serine → L-Cysteine + H2O  (cytosol)
   Genes: WP_026259022.1

Purine metabolism
1. Deoxyadenosine kinase (DADNK), EC 2.7.1.76
   ATP + Deoxyadenosine → ADP + DAMP + H+  (cytosol)
   Genes: WP_018609699.1
2. Deoxyguanosine kinase (DGNSK), EC 2.7.1.113, 2.7.1.145, 2.7.1.74
   ATP + Deoxyguanosine → ADP + DGMP + H+  (cytosol)
   Genes: WP_018609699.1

Pyrimidine metabolism
1. DCMP deaminase (DCMPDA), EC 3.5.4.12
   DCMP + H+ + H2O ⇌ DUMP + Ammonium  (cytosol)
   Genes: WP_018604346.1
2. DCTP deaminase (DCTPD2), EC 3.5.4.13
   CTP + H+ + H2O → Ammonium + UTP  (cytosol)
   Genes: WP_026259044.1

Folate biosynthesis
1. Dihydroneopterin aldolase (DHNPA_1)
   Dihydroneopterin → Glycolaldehyde + 2 Amino 4 hydroxy 6 hydroxymethyl 7 8 dihydropteridine  (cytosol)
2. Dihydropteroate synthase (DHPS)
   4-Aminobenzoate + 2 Amino 4 hydroxy 6 hydroxymethyl 7 8 dihydropteridine → Dihydropteroate + H2O  (cytosol)
   Genes: WP_018608946.1

Riboflavin metabolism
1. GTP cyclohydrolase II (GTPCII)
   GTP + 3 H2O → Formate + 2 H+ + Diphosphate + 2 5 Diamino 6 hydroxy 4 5 phosphoribosylamino pyrimidine  (cytosol)
   Genes: WP_018608442.1
2. Diaminohydroxyphosphoribosylaminopyrimidine deaminase (DHPPDA)
   H+ + H2O + 2 5 Diamino 6 hydroxy 4 5 phosphoribosylamino pyrimidine → 5-Amino-6-(5'-phosphoribosylamino)uracil + Ammonium  (cytosol)
   Genes: WP_018608884.1

Methane metabolism
1. Formate dehydrogenase (FDH), EC 1.2.1.2
   Formate + NAD+ → CO2 + NADH  (cytosol)
   Genes: WP_018604908.1 and WP_018604909.1 and WP_018604910.1

Wood Ljungadhl Pathway
1. Formate Dehydrogenase(Ferredoxin dependent) (FDH7)
   CO2 + H+ + Ferredoxin (reduced form 4:2) → Formate + Ferredoxin (oxidized form 4:2)  (cytosol)
   Genes: WP_018609723.1

Membrane bioenergetics
1. FMN reductase  NADPH dependent (FMNRy)
   FMN + H+ + NADPH → NADP+ + Flavin mononucleotide reduced  (cytosol)

Photosynthesis
1. Ferredoxin---NADP+ reductase (FNOR), EC 1.18.1.2
   H+ + NADP+ + 2 Reduced ferredoxin ⇌ NADPH + 2 Oxidized ferredoxin  (cytosol)
2. Mehler reaction (MEHLER), EC 1.6.3.2
   H+ + NADPH + 0.5 O2 → H2O + NADP+  (cytosol)
   Genes: WP_018605442.1

Glyoxylate and dicarboxylate metabolism
1. Glycolate oxidase (GLYCTO1), EC 1.1.3.15
   Glycolate + O2 → Glyoxylate + Hydrogen peroxide  (cytosol)
   Genes: WP_018604689.1
2. Serine-glyoxilate aminotransferase (SPT_syn), EC 2.6.1.45
   Glyoxylate + L-Serine ⇌ Glycine + Hydroxypyruvate  (cytosol)

Calvin cycle/Pentose phosphate pathway
1. Glyoxalase I; Ni-dependent (GLYOX_1), EC 4.4.1.5
   (R)-S-Lactoylglutathione ⇌ Reduced glutathione + Methylglyoxal  (cytosol)
   Genes: WP_018604762.1

Glutathione metabolism
1. Glutathione peridoxase (GTHPi), EC 1.11.1.9
   2 Reduced glutathione + Hydrogen peroxide → Oxidized glutathione + 2 H2O  (cytosol)
   Genes: WP_018605085.1

Butanoate metabolism
1. HCO3 equilibration reaction (HCO3E), EC 4.2.1.1
   CO2 + H2O ⇌ H+ + Bicarbonate  (cytosol)
   Genes: WP_018610664.1 (can also be spontaneous)

Laminarine Metabolism
1. Laminaribiase (LMN2)
   H2O + Laminaribiose → 2 D-Glucose  (cytosol)
   Genes: WP_026259380.1
2. Laminarinase (extracellular) (LMNe)
   14 H2O + Laminarin (n=30 repeat units, beta -1,3 glc) → 15 Laminaribiose  (extracellular space)
   Genes: WP_018607326.1

Fructose and mannose metabolism
1. Mannose 1 phosphate guanylyltransferase (MAN1PT), EC 2.7.7.13
   GTP + H+ + D-Mannose 1-phosphate → GDP-D-mannose + Diphosphate  (cytosol)
   Genes: WP_018610476.1 or WP_083917678.1

Polyprenyl Metabolism
1. 2C-methyl-D-erythritol 2,4 cyclodiphosphate dehydratase (MECDPDH)
   2-C-methyl-D-erythritol 2,4-cyclodiphosphate + H+ → 1-hydroxy-2-methyl-2-(E)-butenyl 4-diphosphate + H2O  (cytosol)
   Genes: WP_018607106.1

Terpenoid backbone biosynthesis
1. 2C-methyl-D-erythritol 2,4 cyclodiphosphate dehydratase (MECDPDH_syn)
   2-C-methyl-D-erythritol 2,4-cyclodiphosphate + NADPH → 1-hydroxy-2-methyl-2-(E)-butenyl 4-diphosphate + H2O + NADP+  (cytosol)
   Genes: WP_018607106.1

NAD Metabolism
1. Nicotinate-mononucleotide adenylyltransferase (NADS2), EC 6.3.5.1
   ATP + Deamino-NAD+ + L-Glutamine + H2O → AMP + L-Glutamate + H+ + NAD+ + Diphosphate  (cytosol)
   Genes: WP_018607718.1 or WP_018609868.1

Other
1. Ammomnium proton dissociation (NH3c)
   H+ + Ammonia ⇌ Ammonium  (cytosol)
   Genes: none (spontaneous)

Biomass and maintenance functions
1. Nucleoside-triphosphatase (ATP) (NTP1), EC 3.6.4.9
   ATP + H2O → ADP + H+ + Phosphate  (cytosol)
   Genes: WP_018606815.1 or WP_018608944.1 or WP_018610168.1
2. ATP maintenance requirement (ATPM), EC 3.6.1.15, 3.6.1.3, 3.6.1.5
   ATP + H2O → ADP + H+ + Phosphate  (cytosol)
   Genes: none (spontaneous)

Nitrite metabolism
1. NTRARz
   Nitrate + Reduced thioredoxin → H2O + Nitrite + Oxidized thioredoxin  (cytosol)
   Genes: WP_018607391.1

Gluconeogenesis
1. Pyruvate dehydrogenase (lipoamide) (PDHa), EC 1.2.4.1
   H+ + Pyruvate + Lipoamide → CO2 + S-Acetyldihydrolipoamide  (cytosol)
   Genes: WP_018609310.1
2. Pyruvate dehydrogenase (dihydrolipoamide) reversible (PDHbr), EC 2.3.1.12
   CoA + S-Acetyldihydrolipoamide ⇌ Acetyl-CoA + Dihydrolipoamide  (cytosol)
   Genes: WP_018609309.1

Fatty Acid Metabolism
1. PLCD
   H2O + Phosphatidyl 1D myo inositol → 1,2-Diacyl-sn-glycerol (dihexadecanoyl, n-C16:0) + H+ + 1D-myo-Inositol 1-phosphate  (cytosol)
   Genes: WP_018607837.1

Respiration
1. Polyphosphate kinase (PPK2r)
   ATP + Diphosphate → ADP + Inorganic triphosphate  (cytosol)
   Genes: WP_018605928.1 or WP_018607682.1
2. Polyphosphate kinase (PPKr)
   ATP + Phosphate → ADP + Diphosphate  (cytosol)
   Genes: WP_018605928.1

Vitamin B6 metabolism
1. Pyridoxine oxidase (PYDXNO), EC 1.4.3.5
   O2 + Pyridoxine → Hydrogen peroxide + Pyridoxal  (cytosol)
   Genes: WP_018604690.1 or WP_018610539.1

Pyridoxine Metabolism
1. Pyridoxal oxidase (PYDXO), EC 1.4.3.5
   2 Hydrogen peroxide + Pyridoxamine → 2 H2O + Ammonium + 0.5 O2 + Pyridoxal  (cytosol)
   Genes: WP_018604690.1

Alternate Carbon source
1. Raffinose hydrolase (RAFHpp), EC 3.2.1.26
   H2O + Raffinose → D-Fructose + Melibiose  (periplasm)

Nucleotides
1. Sulfate adenylyltransferase (SADT), EC 2.7.7.4
   ATP + H+ + Sulfate → Adenosine 5'-phosphosulfate + Diphosphate  (cytosol)
   Genes: WP_018604527.1 and WP_018604529.1

Glycogen and sucrose metabolism
1. Sucrose phosphate synthase (SPS), EC 2.4.1.14
   D-Fructose 6-phosphate + UDPglucose → H+ + Sucrose 6-phosphate + UDP  (cytosol)
   Genes: WP_018608801.1

Oxidoreduction of electron transfer metabolites
1. Succinyl-coA reductase (NADPH) (SSCOARy), EC 1.2.1.76
   H+ + NADPH + Succinyl-CoA ⇌ CoA + NADP+ + Succinic semialdehyde  (cytosol)
   Genes: WP_018605114.1

SUCC transport
1. Succinate transport via ABC system (SUCCabc)
   ATP [cytosol] + H2O [cytosol] + Succinate [extracellular space] → ADP [cytosol] + H+ [cytosol] + Phosphate [cytosol] + Succinate [cytosol]
   Genes: WP_018609385.1

Lipopolysaccharide biosynthesis
1. DTDP-4-dehydrorhamnose reductase (TDPDRRr), EC 1.1.1.133
   DTDP-L-rhamnose + NADP+ ⇌ DTDP-4-dehydro-6-deoxy-L-mannose + H+ + NADPH  (cytosol)

Cofactor and Prosthetic Group Metabolism
1. Hydrogen peroxide reductase (thioredoxin) (THIORDXi), EC 1.11.1.16
   Hydrogen peroxide + Reduced thioredoxin → 2 H2O + Oxidized thioredoxin  (cytosol)
   Genes: (WP_018605487.1 and WP_018607448.1) or (WP_018605995.1 and WP_026259316.1) or (WP_018608386.1 and WP_026259316.1)

ATP-driven transport
1. L-threonine transport via ABC system (THRabc)
   ATP [cytosol] + H2O [cytosol] + L-Threonine [extracellular space] → ADP [cytosol] + H+ [cytosol] + Phosphate [cytosol] + L-Threonine [cytosol]
   Genes: WP_018604475.1 and WP_018605879.1 and WP_018610720.1 and WP_026258695.1

UREA CYCLE
1. Urease (UREA), EC 3.5.1.5
   2 H+ + H2O + Urea → CO2 + 2 Ammonium  (cytosol)
   Genes: (WP_018605856.1 and WP_018605858.1 and WP_018605860.1) or (WP_018605856.1 and WP_018605858.1 and WP_018605860.1 and WP_018605862.1 and WP_018605863.1 and WP_018605864.1 and WP_026258869.1)